One subsystem of EMBL GEMs Arcobacter marinus SH 4D Col1, a genome-scale metabolic model of Arcobacter marinus SH 4D Col1: 7 reactions and 5 genes.
The model file names no subsystems; reactions are grouped by the subsystem or pathway that their identifiers have in BiGG, VMH, KEGG or MetaCyc, so a group may be only a fragment of its pathway.

1. Ribose-5-phosphate isomerase, EC 5.3.1.6
   Alpha-D-Ribose 5-phosphate <-> D-Ribulose 5-phosphate  (cytosol)
   Genes: WP_079578716.1

2. Ribulose 5-phosphate 3-epimerase, EC 5.1.3.1
   D-Ribulose 5-phosphate <-> D-Xylulose 5-phosphate  (cytosol)
   Genes: WP_079578583.1

3. Transketolase, EC 2.2.1.1
   Alpha-D-Ribose 5-phosphate + D-Xylulose 5-phosphate <-> Glyceraldehyde 3-phosphate + Sedoheptulose 7-phosphate  (cytosol)
   Genes: WP_079578325.1

4. Transaldolase, EC 2.2.1.2
   Glyceraldehyde 3-phosphate + Sedoheptulose 7-phosphate <-> D-Erythrose 4-phosphate + D-Fructose 6-phosphate  (cytosol)
   Genes: WP_079577677.1

5. Sedoheptulose 1,7-bisphosphate D-glyceraldehyde-3-phosphate-lyase, EC 4.1.2.13
   Sedoheptulose 1,7-bisphosphate <-> Dihydroxyacetone phosphate + D-Erythrose 4-phosphate  (cytosol)
   Genes: WP_079578024.1

6. Transketolase, EC 2.2.1.1
   D-Erythrose 4-phosphate + D-Xylulose 5-phosphate <-> D-Fructose 6-phosphate + Glyceraldehyde 3-phosphate  (cytosol)
   Genes: WP_079578325.1

7. Phosphofructokinase (s7p), EC 2.7.1.11
   ATP + Sedoheptulose 7-phosphate -> ADP + H+ + Sedoheptulose 1,7-bisphosphate  (cytosol)

Genes: WP_079578024.1, WP_079578583.1, WP_079578716.1, WP_079577677.1, WP_079578325.1

Subsystem: Pentose phosphate pathway